Gut microbiome atlas model msp_0669: Glycerolipid metabolism
Organism: unclassified Ruminococcaceae (metagenomic species pangenome msp_0669)
13 reactions.
The model file names no subsystems; reactions are grouped by the subsystem or pathway that their identifiers have in BiGG, VMH, KEGG or MetaCyc, so a group may be only a fragment of its pathway.

- NADH + H+ + D-Glyceraldehyde => NAD + Glycerol in the cytosol. Glycerol:NAD+ oxidoreductase (EC 1.1.1.1, 1.1.1.2, 1.1.1.21, 1.1.1.72), no gene assigned.
- ATP + Glycerol => ADP + Glycerol-3-phosphate in the cytosol. ATP:glycerol 3-phosphotransferase (EC 2.7.1.30), no gene assigned.
- Glycerol-3-phosphate + Acyl-CoA => CoA + 1-Acyl-sn-glycerol 3-phosphate in the cytosol. acyl-CoA:sn-glycerol-3-phosphate 1-O-acyltransferase (EC 2.3.1.15), no gene assigned.
- 1-Acyl-sn-glycerol 3-phosphate + Acyl-CoA => CoA + 1,2-diacyl-sn-glycerol 3-phosphate in the cytosol. 1-acylglycerol-3-phosphate O-acyltransferase (EC 2.3.1.51), no gene assigned.
- Glycerol => H2O + 3-Hydroxypropanal in the cytosol. Glycerol hydro-lyase (EC 4.2.1.30), no gene assigned.
- NADH + H+ + 3-Hydroxypropanal => NAD + 1,3-Propanediol in the cytosol. propane-1,3-diol:NAD+ 1-oxidoreductase (EC 1.1.1.202), no gene assigned.
- NADPH + H+ + D-Glyceraldehyde => NADP + Glycerol in the cytosol. Glycerol:NADP+ oxidoreductase (EC 1.1.1.1, 1.1.1.2, 1.1.1.21, 1.1.1.72), no gene assigned.
- H2O + NAD + D-Glyceraldehyde => NADH + 2 H+ + Glycerate in the cytosol. D-Glyceraldehyde:NAD+ oxidoreductase (EC 1.2.1.3), no gene assigned.
- ATP + 1,2-Diacyl-sn-glycerol => ADP + 1,2-diacyl-sn-glycerol 3-phosphate in the cytosol. ATP:1,2-diacylglycerol 3-phosphotransferase (EC 2.7.1.107), no gene assigned.
- H2O + 1,2-Diacyl-sn-glycerol => Carboxylic acid + H+ + Glyceride in the cytosol. 1,2-Diacyl-sn-glycerol acylhydrolase (EC 3.1.1.3, 3.1.1.79), no gene assigned.
- H2O + Glyceride => Carboxylic acid + H+ + Glycerol in the cytosol. Glycerol-ester acylhydrolase (EC 3.1.1.23, 3.1.1.79), no gene assigned.
- UDP-glucose + 1,2-Diacyl-sn-glycerol <=> UDP + Glcbeta1->3acyl2Gro in the cytosol. UDPglucose:1,2-diacylglycerol 3-D-glucosyltransferase (EC 2.4.1.157), no gene assigned.
- H2O + DGDG => Galactose + MGDG in the cytosol. Digalactosyl-diacylglycerol galactohydrolase (EC 3.2.1.22), no gene assigned.